EMBL GEMs Bradyrhizobium lablabi GAS522: Glycine and Serine Metabolism
Organism: Bradyrhizobium lablabi GAS522
10 reactions and 16 genes.
The model file names no subsystems; reactions are grouped by the subsystem or pathway that their identifiers have in BiGG, VMH, KEGG or MetaCyc, so a group may be only a fragment of its pathway.

- L-Alanine + Glyoxylate <=> Glycine + Pyruvate in the cytosol. Alanine glyoxylate aminotransferase  irreversible (EC 2.6.1.44), encoded by WP_074821887.1.
- L-Serine + 5,6,7,8-Tetrahydrofolate <=> Glycine + H2O + 5,10-Methylenetetrahydrofolate in the cytosol. Glycine hydroxymethyltransferase, reversible (EC 2.1.2.1), encoded by WP_074832413.1.
- NADP+ + D-Serine <=> 2-Aminomalonate semialdehyde + H+ + NADPH in the cytosol. D-serine dehydrogenase, encoded by WP_074827214.1.
- NADP+ + L-Serine <=> 2-Aminomalonate semialdehyde + H+ + NADPH in the cytosol. L-serine dehydrogenase (EC 1.1.1.276), encoded by WP_074827214.1.
- ATP + (R)-Glycerate => D-Glycerate 2-phosphate + ADP + H+ in the cytosol. Glycerate kinase (EC 2.7.1.31), encoded by WP_074819783.1.
- 3-Phospho-D-glycerate + NAD+ => 3-Phosphohydroxypyruvate + H+ + NADH in the cytosol. Phosphoglycerate dehydrogenase (EC 1.1.1.95), encoded by WP_074818226.1 or WP_074824102.1 or WP_074824138.1 or WP_074826534.1 or WP_074827158.1 or WP_074829837.1 or WP_074831891.1.
- 3-Phosphohydroxypyruvate + L-Glutamate => 2-Oxoglutarate + O-Phospho-L-serine in the cytosol. Phosphoserine transaminase (EC 2.6.1.52), encoded by WP_074824095.1.
- H2O + O-Phospho-L-serine => Phosphate + L-Serine in the cytosol. Phosphoserine phosphatase (L-serine) (EC 3.1.3.3), encoded by WP_074817895.1.
- L-Serine => Ammonium + Pyruvate in the cytosol. L-serine deaminase (EC 4.3.1.19), encoded by WP_074817890.1 or WP_074819079.1.
- NAD+ + L-Threonine => L-2-Amino-3-oxobutanoate + H+ + NADH in the cytosol. L-threonine dehydrogenase (EC 1.1.1.103), encoded by WP_074816448.1.

Genes: WP_074821887.1, WP_074827214.1, WP_074832413.1, WP_074819783.1, WP_074818226.1, WP_074824102.1, WP_074824138.1, WP_074826534.1, WP_074827158.1, WP_074829837.1, WP_074831891.1, WP_074824095.1, WP_074817895.1, WP_074817890.1, WP_074819079.1, WP_074816448.1